Organism: Magnusiomyces paraingens. Proteins placed by automatic annotation (unreviewed entries).

Sub-pathway: XMP from IMP
Step 1 of 1: IMP dehydrogenase (EC 1.1.1.205). Genes: SAPINGB_P006097 (A0A5E8C584)
  IMP + NAD(+) + H2O = XMP + NADH + H(+) [RHEA:11708]

Pathway: XMP biosynthesis via de novo pathway (purine metabolism) in Magnusiomyces paraingens.
